Organism: Nocardia aurantiaca. Proteins placed by automatic annotation (unreviewed entries).

Sub-pathway: phenylpyruvate from prephenate
Step 1 of 1: prephenate dehydratase (EC 4.2.1.51). Genes: pheA (GLP40_04260, A0A6I3KQ48)
  prephenate + H(+) = 3-phenylpyruvate + CO2 + H2O [RHEA:21648]

Pathway: L-phenylalanine biosynthesis (amino-acid biosynthesis) in Nocardia aurantiaca.
